Dilatation, Pathologic
Mus musculus, Rat Genome Database disease ontology annotations

The condition of an anatomical structure's being dilated beyond normal dimensions.

Identifier: DOID:9002254
Synonyms: Ectasia; Pathological Dilatation; Pathological Dilatations; Pathologic Dilatations
Parent terms: is a Anatomical Pathological Conditions
Evidence codes: ISO sequence orthology

Genes annotated directly (3):
- Tgfb1 (transforming growth factor, beta 1): ISO PMID:17429295
- Hmox1 (heme oxygenase 1): ISO PMID:15057912
- Casp1 (caspase 1): ISO PMID:17303764
